A KEGG organism pathway
Organism: Corynebacterium falsenii (Prokaryotes > Bacteria > Actinomycetota > Corynebacterium)
Derived from the reference map by orthology, which does not show that the pathway is active here.

[Reactions]
  (6Z,9Z,12Z,15Z,18Z,21Z)-Tetracosahexaenoyl-CoA => (2E,6Z,9Z,12Z,15Z,18Z,21Z)-Tetracosaheptaenoyl-CoA. (6Z,9Z,12Z,15Z,18Z,21Z)-Tetracosahexaenoyl-CoA + Oxygen <=> (2E,6Z,9Z,12Z,15Z,18Z,21Z)-Tetracosaheptaenoyl-CoA + Hydrogen peroxide (R07934, EC 1.3.3.6). Catalysed by acyl-CoA oxidase: CFAL_10920.
  (6Z,9Z,12Z,15Z,18Z)-Tetracosapentaenoyl-CoA => (2E,6Z,9Z,12Z,15Z,18Z)-Tetracosahexaenoyl-CoA. (6Z,9Z,12Z,15Z,18Z)-Tetracosapentaenoyl-CoA + Oxygen <=> (2E,6Z,9Z,12Z,15Z,18Z)-Tetracosahexaenoyl-CoA + Hydrogen peroxide (R07950, EC 1.3.3.6). Catalysed by acyl-CoA oxidase: CFAL_10920.
  Palmitoyl-CoA => Hexadecanoic acid. Palmitoyl-CoA + H2O <=> CoA + Hexadecanoic acid (R01274, EC 3.1.2.20). Catalysed by acyl-CoA thioesterase II: CFAL_05915.
  Links Stearoyl-CoA and Oleoyl-CoA. Stearoyl-CoA + NADPH + H+ + Oxygen <=> Oleoyl-CoA + NADP+ + 2 H2O (R12048, EC 1.14.19.-). Catalysed by NADPH-dependent stearoyl-CoA 9-desaturase: CFAL_08305; stearoyl-CoA 9-desaturase NADPH oxidoreductase: CFAL_08300.

[Compounds on the reference map, across all species]
Palmitoyl-CoA; Arachidonate; Hexadecanoic acid; Stearoyl-CoA; Oleoyl-CoA; (9Z)-Octadecenoic acid; Oleoyl-[acyl-carrier protein]; Octadecanoic acid; Linoleate; Eicosanoyl-CoA; Linoleoyl-CoA; Arachidonyl-CoA; gamma-Linolenoyl-CoA; Dihomo-gamma-linolenate; 8,11,14-Eicosatrienoyl-CoA; Octadecanoyl-[acyl-carrier protein]; Hexadecanoyl-[acp]; Icosanoic acid; (6Z,9Z,12Z)-Octadecatrienoic acid; (9Z,12Z,15Z)-Octadecatrienoic acid; (5Z,8Z,11Z,14Z,17Z)-Icosapentaenoic acid; (4Z,7Z,10Z,13Z,16Z,19Z)-Docosahexaenoic acid; Docosanoic acid; Erucic acid; Tetracosanoic acid; (15Z)-Tetracosenoic acid; Linoleoyl-[acyl-carrier protein]; alpha-Linolenoyl-ACP; (9Z,12Z,15Z)-Octadecatrienoyl-CoA; (6Z,9Z,12Z,15Z)-Octadecatetraenoyl-CoA; (8Z,11Z,14Z,17Z)-Icosatetraenoyl-CoA; (5Z,8Z,11Z,14Z,17Z)-Icosapentaenoyl-CoA; (7Z,10Z,13Z,16Z,19Z)-Docosapentaenoyl-CoA; (9Z,12Z,15Z,18Z,21Z)-Tetracosapentaenoyl-CoA; (6Z,9Z,12Z,15Z,18Z,21Z)-Tetracosahexaenoyl-CoA; (4Z,7Z,10Z,13Z,16Z,19Z)-Docosahexaenoyl-CoA; (7Z,10Z,13Z,16Z)-Docosatetraenoyl-CoA; (9Z,12Z,15Z,18Z)-Tetracosatetraenoyl-CoA; (6Z,9Z,12Z,15Z,18Z)-Tetracosapentaenoyl-CoA; (4Z,7Z,10Z,13Z,16Z)-Docosapentaenoyl-CoA; (11Z,14Z,17Z)-Icosatrienoyl-CoA; (11Z,14Z)-Icosadienoyl-CoA; (7Z,10Z,13Z,16Z,19Z)-Docosapentaenoic acid; Icosatrienoic acid; Icosadienoic acid; Icosenoic acid; Adrenic acid; Docosanoyl-CoA; Tetracosanoyl-CoA; Icosenoyl-CoA; Docosenoyl-CoA; Tetracosenoyl-CoA; (13Z,16Z)-Docosadienoic acid; (13Z,16Z)-Docosadienoyl-CoA; Ximenoyl-CoA; Palmitoleoyl-CoA; Cerotoyl-CoA; Montanoyl-CoA; (6Z,9Z)-Octadecadienoyl-CoA; (8Z,11Z)-Icosadienoyl-CoA; (5Z,8Z,11Z)-Icosatrienoyl-CoA; (7Z,10Z,13Z)-Docosatrienoyl-CoA; Sapienoyl-CoA; cis-Vaccenoyl-CoA; Paullinoyl-CoA; (11Z,14Z,17Z,20Z,23Z)-Hexacosapentaenoyl-CoA; (13Z,16Z,19Z,22Z,25Z)-Octacosapentaenoyl-CoA; (8Z,11Z,14Z,17Z,20Z,23Z)-Hexacosahexaenoyl-CoA; (10Z,13Z,16Z,19Z,22Z,25Z)-Octacosahexaenoyl-CoA; (11Z,14Z,17Z,20Z)-Hexacosatetraenoyl-CoA; (13Z,16Z,19Z,22Z)-Octacosatetraenoyl-CoA; (8Z,11Z,14Z,17Z,20Z)-Hexacosapentaenoyl-CoA; (10Z,13Z,16Z,19Z,22Z)-Octacosapentaenoyl-CoA; (6Z,9Z)-Hexadecadienoyl-CoA

This pathway is Biosynthesis of unsaturated fatty acids - Corynebacterium falsenii.
KEGG pathway cfn01040
Class: Metabolism > Lipid metabolism
